Metabolic network bigg_iAF692 of Methanosarcina barkeri MS: one group of reactions.

- Ribulose 5-phosphate 3-epimerase (RPE): D-ribulose 5-phosphate <=> D-xylulose 5-phosphate [cytoplasm]
- UDP-N-acetyl-D-glucosamine 2-epimerase (Hydrolysis) (UAG2EMA): UDP + N-acetyl-D-mannosamine + H(+) <=> UDP-N-acetyl-alpha-D-glucosamine + H2O [cytoplasm]. Genes: Mbar_A0052 or Mbar_A2140
- DTDP-4-dehydrorhamnose 3,5-epimerase (TDPDRE): dTDP-4-dehydro-6-deoxy-alpha-D-glucose => dTDP-4-dehydro-beta-L-rhamnose [cytoplasm]. Genes: Mbar_A0230 or Mbar_A1887
- UDP-N-acetylglucosamine 2-epimerase (UAG2E): UDP-N-acetyl-alpha-D-mannosamine <=> UDP-N-acetyl-alpha-D-glucosamine [cytoplasm]. Genes: Mbar_A0052 or Mbar_A2140
- UDPglucose 4-epimerase (UDPG4E): UDP-alpha-D-galactose <=> UDP-alpha-D-glucose [cytoplasm]. Genes: Mbar_A0021 or Mbar_A1122 or Mbar_A1144

Group: Isomerases: racemases and epimerases (EC 5.1)
